L-phenylalanine degradation in Actinopolyspora biskrensis

Class: Amino-acid degradation. Proteins placed by automatic annotation (unreviewed entries).

Other members. Genes: FHR84_003719 (A0A852Z2X3)
